Beta-ketoadipate pathway in Pseudomonas kairouanensis

Class: Aromatic compound metabolism. Proteins placed by automatic annotation (unreviewed entries).

Sub-pathway: 5-oxo-4,5-dihydro-2-furylacetate from catechol
Step 3 of 3: muconolactone Delta-isomerase (EC 5.3.3.4). Genes: catC (DYL59_23800, A0A4Z0AI97)
  (S)-muconolactone = (4,5-dihydro-5-oxofuran-2-yl)-acetate [RHEA:12348]

Sub-pathway: acetyl-CoA and succinyl-CoA from 3-oxoadipate
Step 1 of 2: 3-oxoadipate CoA-transferase (EC 2.8.3.6). Genes: DYL59_19395 (A0A4Z0AL55), DYL59_18125 (A0A4Z0AL57), DYL59_19755 (A0A4Z0ALG1), DYL59_18120 (A0A4Z0ALI4), DYL59_19760 (A0A4Z0ALV0), DYL59_19400 (A0A4Z0AMF6), DYL59_04425 (A0A4Z0AZG5), DYL59_04430 (A0A4Z0B0L5)
  3-oxoadipate + succinyl-CoA = 3-oxoadipyl-CoA + succinate [RHEA:12048]
